Collinsella aerofaciens NBRC 114504
===================================

Carbohydrate-active enzymes of this genome, by CAZy family (locus or protein name [GenBank protein]).
Taxonomy ID: 74426
Lineage: cellular organisms; Bacteria; Bacillati; Actinomycetota; Coriobacteriia; Coriobacteriales; Coriobacteriaceae; Collinsella
Glycoside Hydrolases (GH) in 22 proteins; GlycosylTransferases (GT) in 29 proteins; Carbohydrate Esterases (CE) in 3 proteins; Carbohydrate-Binding Modules (CBM) in 2 proteins

GH1 (6): LCQ44_01780 (LacG) [UBS36024.1]; LCQ44_01100 [UBS35898.1]; LCQ44_03735 (AscB) [UBS36378.1]; LCQ44_03800 [UBS36391.1]; LCQ44_01765 (LacG) [UBS36021.1]; LCQ44_02120 [UBS36089.1]
GH4 (2): LCQ44_00165 [UBS35723.1]; LCQ44_05315 [UBS34863.1]
GH5 (1): LCQ44_04700 (fragment) [UBS36560.1]
GH13 (2): LCQ44_06290 [UBS35042.1]; LCQ44_00960 [UBS35875.1]
GH13+GH77 (1): LCQ44_08165 [UBS35391.1]
GH23 (1): LCQ44_06100 [UBS35008.1]
GH32 (3): LCQ44_07600 [UBS35285.1]; LCQ44_01635 [UBS35997.1]; LCQ44_01625 [UBS35995.1]
GH73 (1): LCQ44_09260 [UBS35589.1]
GH77 (1): LCQ44_02430 (MalQ) [UBS36149.1]
GH170 (1): LCQ44_00315 [UBS35750.1]
GH172 (1): LCQ44_00715 [UBS35830.1]
GT2 (13): LCQ44_09285 [UBS35594.1]; LCQ44_09245 [UBS35586.1]; LCQ44_08220 [UBS35401.1]; LCQ44_09235 [UBS35584.1]; LCQ44_07450 [UBS35258.1]; LCQ44_09300 [UBS35597.1]; LCQ44_09305 [UBS35598.1]; LCQ44_09230 [UBS36642.1]; LCQ44_09290 [UBS35595.1]; LCQ44_07810 [UBS35324.1]; LCQ44_06790 [UBS35137.1]; LCQ44_09295 [UBS35596.1]; LCQ44_09170 [UBS35572.1]
GT2+GT2 (1): LCQ44_09280 [UBS35593.1]
GT2+GTnc (1): LCQ44_09215 [UBS35581.1]
GT4 (4): LCQ44_07460 [UBS35259.1]; LCQ44_09240 [UBS35585.1]; LCQ44_08225 [UBS35402.1]; LCQ44_07470 [UBS35261.1]
GT5 (1): LCQ44_08170 (GlgA) [UBS35392.1]
GT28 (2): LCQ44_06905 (MurG) [UBS35160.1]; LCQ44_08620 [UBS35473.1]
GT35 (2): LCQ44_08185 [UBS35395.1]; LCQ44_02435 (GlgP) [UBS36150.1]
GT51 (1): LCQ44_00435 [UBS35774.1]
GT119 (3): LCQ44_06900 (FtsW) [UBS35159.1]; LCQ44_09065 [UBS35555.1]; LCQ44_04080 [UBS36442.1]
CE4 (1): LCQ44_03675 [UBS36369.1]
CE7 (1): LCQ44_06170 [UBS35022.1]
CE9 (1): LCQ44_01910 (NagA) [UBS36049.1]
CBM48+GH13 (1): LCQ44_08190 (GlgB) [UBS35396.1]
CBM50 (1): LCQ44_08635 [UBS35476.1]